# Calhm6
Organism: Mus musculus (translated from human by orthology)
Evidence: text mining, prediction, high-throughput screens or automatic expansion of pathway diagrams; not curated as such by hand
Identifier: Q8C9E8
Protein name: Calcium homeostasis modulator protein 6

Text-mined or predicted regulation:
Transcription factors without a cited paper, each regulates transcription of Calhm6: E2f1, E2f4, Tfap2c [PAZAR, DoRothEA confidence D]; Kmt2a [ReMap, DoRothEA confidence D]